Pathway: Phenylalanine, tyrosine and tryptophan biosynthesis - Saccharobesus litoralis
KEGG pathway cate00400
Organism: Saccharobesus litoralis (Prokaryotes > Bacteria > other Gammaproteobacteria > Saccharobesus)
The steps and any description are KEGG's general ones. This genome's genes are matched to them by orthology.
Class: Metabolism > Amino acid metabolism

Shikimate pathway, phosphoenolpyruvate + erythrose-4P => chorismate (module M00022, complete in this genome)
(1) Phosphoenolpyruvate + D-Erythrose 4-phosphate => 2-Dehydro-3-deoxy-D-arabino-heptonate 7-phosphate. Phosphoenolpyruvate + D-Erythrose 4-phosphate + H2O <=> 2-Dehydro-3-deoxy-D-arabino-heptonate 7-phosphate + Orthophosphate (R01826, EC 2.5.1.54). Catalysed by 3-deoxy-7-phosphoheptulonate synthase: C2869_14665, C2869_00345.
(2) 2-Dehydro-3-deoxy-D-arabino-heptonate 7-phosphate => 3-Dehydroquinate. 2-Dehydro-3-deoxy-D-arabino-heptonate 7-phosphate <=> 3-Dehydroquinate + Orthophosphate (R03083, EC 4.2.3.4). Catalysed by 3-dehydroquinate synthase: C2869_08655, aroB (C2869_13630), aroB (C2869_00130).
(3) 3-Dehydroquinate <=> 3-Dehydroshikimate. 3-Dehydroquinate <=> 3-Dehydroshikimate + H2O (R03084, EC 4.2.1.10). Catalysed by 3-dehydroquinate dehydratase II: aroQ (C2869_04440).
(4) 3-Dehydroshikimate <=> Shikimate. Shikimate + NADP+ <=> 3-Dehydroshikimate + NADPH + H+ (R02413, EC 1.1.1.25). Catalysed by shikimate dehydrogenase: C2869_07920.
(5) Shikimate => Shikimate 3-phosphate. ATP + Shikimate <=> ADP + Shikimate 3-phosphate (R02412, EC 2.7.1.71). Catalysed by shikimate kinase: C2869_08650.
(6) Shikimate 3-phosphate <=> 5-O-(1-Carboxyvinyl)-3-phosphoshikimate. Phosphoenolpyruvate + Shikimate 3-phosphate <=> Orthophosphate + 5-O-(1-Carboxyvinyl)-3-phosphoshikimate (R03460, EC 2.5.1.19). Catalysed by 3-phosphoshikimate 1-carboxyvinyltransferase: aroA (C2869_18105).
(7) 5-O-(1-Carboxyvinyl)-3-phosphoshikimate => Chorismate. 5-O-(1-Carboxyvinyl)-3-phosphoshikimate <=> Chorismate + Orthophosphate (R01714, EC 4.2.3.5). Catalysed by chorismate synthase: C2869_17895.

Tryptophan biosynthesis, chorismate => tryptophan (module M00023, complete in this genome)
(1) Chorismate => Anthranilate. Chorismate + Ammonia <=> Anthranilate + Pyruvate + H2O (R00985, EC 4.1.3.27). Catalysed by anthranilate synthase component I: C2869_15260; anthranilate synthase component II: C2869_15265. Alternatively: Chorismate + L-Glutamine <=> Anthranilate + Pyruvate + L-Glutamate (R00986, EC 4.1.3.27). Catalysed by anthranilate synthase component I: C2869_15260; anthranilate synthase component II: C2869_15265.
(2) Anthranilate <=> N-(5-Phospho-D-ribosyl)anthranilate. N-(5-Phospho-D-ribosyl)anthranilate + Diphosphate <=> Anthranilate + 5-Phospho-alpha-D-ribose 1-diphosphate (R01073, EC 2.4.2.18). Catalysed by anthranilate phosphoribosyltransferase: trpD (C2869_15270).
(3) N-(5-Phospho-D-ribosyl)anthranilate <=> 1-(2-Carboxyphenylamino)-1-deoxy-D-ribulose 5-phosphate (R03509, EC 5.3.1.24). Catalysed by indole-3-glycerol phosphate synthase / phosphoribosylanthranilate isomerase: C2869_15275.
(4) 1-(2-Carboxyphenylamino)-1-deoxy-D-ribulose 5-phosphate <=> Indoleglycerol phosphate. 1-(2-Carboxyphenylamino)-1-deoxy-D-ribulose 5-phosphate <=> Indoleglycerol phosphate + CO2 + H2O (R03508, EC 4.1.1.48). Catalysed by indole-3-glycerol phosphate synthase / phosphoribosylanthranilate isomerase: C2869_15275.
(5) Indoleglycerol phosphate <=> L-Tryptophan. L-Serine + Indoleglycerol phosphate <=> L-Tryptophan + D-Glyceraldehyde 3-phosphate + H2O (R02722, EC 4.2.1.20). Catalysed by tryptophan synthase alpha chain: C2869_15285; tryptophan synthase beta chain: trpB (C2869_15280).

Phenylalanine biosynthesis, chorismate => phenylpyruvate => phenylalanine (module M00024, partly present)
(1) Chorismate <=> Prephenate (R01715, EC 5.4.99.5). Catalysed by chorismate mutase / prephenate dehydratase: C2869_00355; chorismate mutase / prephenate dehydrogenase: C2869_00350.
(2) Prephenate => Phenylpyruvate. Prephenate <=> Phenylpyruvate + H2O + CO2 (R01373, EC 4.2.1.51). Catalysed by chorismate mutase / prephenate dehydratase: C2869_00355.
(3) Phenylpyruvate <=> L-Phenylalanine. L-Phenylalanine + 2-Oxoglutarate <=> Phenylpyruvate + L-Glutamate (R00694, EC 2.6.1.1, 2.6.1.9). Catalysed by aspartate aminotransferase: C2869_12465; histidinol-phosphate aminotransferase: C2869_14385.

Tyrosine biosynthesis, chorismate => HPP => tyrosine (module M00025, partly present)
(1) Chorismate <=> Prephenate. Reaction R01715 (C2869_00355, C2869_00350), as in step 1 of module M00024.
(2) Prephenate <=> 3-(4-Hydroxyphenyl)pyruvate. Prephenate + NAD+ <=> 3-(4-Hydroxyphenyl)pyruvate + CO2 + NADH + H+ (R01728, EC 1.3.1.12). Catalysed by chorismate mutase / prephenate dehydrogenase: C2869_00350.
(3) 3-(4-Hydroxyphenyl)pyruvate <=> L-Tyrosine. L-Tyrosine + 2-Oxoglutarate <=> 3-(4-Hydroxyphenyl)pyruvate + L-Glutamate (R00734, EC 2.6.1.1, 2.6.1.9). Catalysed by aspartate aminotransferase: C2869_12465; histidinol-phosphate aminotransferase: C2869_14385.

Further reactions
  L-Arogenate => L-Phenylalanine. L-Arogenate <=> L-Phenylalanine + H2O + CO2 (R00691, EC 4.2.1.51). Catalysed by chorismate mutase / prephenate dehydratase: C2869_00355.
  Indoleglycerol phosphate <=> Indole. Indoleglycerol phosphate <=> Indole + D-Glyceraldehyde 3-phosphate (R02340, EC 4.2.1.20). Catalysed by tryptophan synthase alpha chain: C2869_15285; tryptophan synthase beta chain: trpB.
  Indole => L-Tryptophan. L-Serine + Indole <=> L-Tryptophan + H2O (R00674, EC 4.2.1.20). Catalysed by tryptophan synthase alpha chain: C2869_15285; tryptophan synthase beta chain: trpB.
  L-Phenylalanine => L-Tyrosine. Tetrahydrobiopterin + L-Phenylalanine + Oxygen <=> Dihydrobiopterin + L-Tyrosine + H2O (R01795, EC 1.14.16.1). Catalysed by phenylalanine-4-hydroxylase: C2869_12425.

Modules complete in this genome
  Shikimate pathway, phosphoenolpyruvate + erythrose-4P => chorismate (M00022)
  Tryptophan biosynthesis, chorismate => tryptophan (M00023)
